N(7)-methylguanine-tRNA biosynthesis in Brevibacillus fluminis

Class: tRNA modification. Proteins placed by automatic annotation (unreviewed entries).

Member: tRNA (guanine(46)-N(7))-methyltransferase (EC 2.1.1.33). Genes: trmB (EDM56_17180, A0A3M8DH21)
  guanosine(46) in tRNA + S-adenosyl-L-methionine = N(7)-methylguanosine(46) in tRNA + S-adenosyl-L-homocysteine [RHEA:42708]
